Organism: Pseudomonas kribbensis. Proteins placed by automatic annotation (unreviewed entries).

Sub-pathway: D-alanine from L-alanine
Step 1 of 1: alanine racemase (EC 5.1.1.1). Genes: alr (DLD99_28045, A0A345RY06)
  L-alanine = D-alanine [RHEA:20249]

Pathway: D-alanine biosynthesis (amino-acid biosynthesis) in Pseudomonas kribbensis.
